D-alanine biosynthesis in Leptospira brenneri

Class: Amino-acid biosynthesis. Proteins placed by automatic annotation (unreviewed entries).

Sub-pathway: D-alanine from L-alanine
Step 1 of 1: alanine racemase (EC 5.1.1.1). Genes: alr (EHQ30_12030, A0A2M9XY80)
  L-alanine = D-alanine [RHEA:20249]
